# Aminoacyl-tRNA biosynthesis - Sporomusa rhizae
KEGG pathway srha00970
Organism: Sporomusa rhizae (Prokaryotes > Bacteria > other Bacillota > Sporomusa)
Derived from the reference map by orthology, which does not show that the pathway is active here.
Only part of this genome's gene assignments is listed here.
Class: Genetic Information Processing > Translation

Reactions:
- L-Glutamate => L-Glutamyl-tRNA(Gln). ATP + L-Glutamate + tRNA(Gln) <=> AMP + Diphosphate + L-Glutamyl-tRNA(Gln) (R03651, EC 6.1.1.24). Catalysed by nondiscriminating glutamyl-tRNA synthetase: gltX (SRRS_04050).
- Glycine => Glycyl-tRNA(Gly). ATP + Glycine + tRNA(Gly) <=> AMP + Diphosphate + Glycyl-tRNA(Gly) (R03654, EC 6.1.1.14). Catalysed by glycyl-tRNA synthetase alpha chain: glyQ (SRRS_27500).
- L-Glutamate => L-Glutamyl-tRNA(Glu). tRNA(Glu) + L-Glutamate + ATP <=> L-Glutamyl-tRNA(Glu) + Diphosphate + AMP (R05578, EC 6.1.1.24). Catalysed by nondiscriminating glutamyl-tRNA synthetase: gltX.

Other genes on the map:
- SRRS_36310: tRNA-Arg [K14219]
